Asparagine biosynthesis in Clostridioides difficile 630

Genome GCF_000009205.2 (Clostridia); 2 of 2 orthologous groups present.

- AsnA, Asparagine synthetase A (COG2502; EC 6.3.1.1): CD630_RS14405 (WP_003427105.1, 333 aa)
- AsnB, Asparagine synthetase B (glutamine-hydrolyzing) (COG0367; EC 6.3.5.4): CD630_RS02505 (WP_011860775.1, 527 aa), CD630_RS08900 (WP_003436426.1, 624 aa)
